Methylglyoxal degradation in Oxynema aestuarii AP17

Class: Secondary metabolite metabolism. Proteins placed by automatic annotation (unreviewed entries).

Sub-pathway: (R)-lactate from methylglyoxal
Step 1 of 2: lactoylglutathione lyase (EC 4.4.1.5). Genes: gloA (HCG48_22100, A0A6H1U258)
  (R)-S-lactoylglutathione = methylglyoxal + glutathione [RHEA:19069]
Step 2 of 2: hydroxyacylglutathione hydrolase (EC 3.1.2.6). Genes: gloB (HCG48_11825, A0A6H1TZ36)
  an S-(2-hydroxyacyl)glutathione + H2O = a 2-hydroxy carboxylate + glutathione + H(+) [RHEA:21864]
